Organism: Litorimonas taeanensis. Proteins placed by automatic annotation (unreviewed entries).

Member: 4-hydroxybenzoate polyprenyltransferase (EC 2.5.1.39). Genes: ubiA (DES40_2081, A0A420WEF7)
  all-trans-octaprenyl diphosphate + 4-hydroxybenzoate = 4-hydroxy-3-(all-trans-octaprenyl)benzoate + diphosphate [RHEA:27782]
Member: 2-methoxy-6-polyprenyl-1,4-benzoquinol methylase (EC 2.1.1.201); demethylmenaquinone methyltransferase (EC 2.1.1.163). Genes: ubiE (DES40_2110, A0A420WEH5)
  a 2-methoxy-6-(all-trans-polyprenyl)benzene-1,4-diol + S-adenosyl-L-methionine = a 5-methoxy-2-methyl-3-(all-trans-polyprenyl)benzene-1,4-diol + S-adenosyl-L-homocysteine + H(+) [RHEA:28286]
  a 2-demethylmenaquinol + S-adenosyl-L-methionine = a menaquinol + S-adenosyl-L-homocysteine + H(+) [RHEA:42640]
Member: 3-demethylubiquinol 3-O-methyltransferase (EC 2.1.1.64); 2-polyprenyl-6-hydroxyphenol methylase (EC 2.1.1.222). Genes: ubiG (DES40_2381, A0A420WF17)
  a 3-demethylubiquinol + S-adenosyl-L-methionine = a ubiquinol + S-adenosyl-L-homocysteine + H(+) [RHEA:44380]
  a 3-(all-trans-polyprenyl)benzene-1,2-diol + S-adenosyl-L-methionine = a 2-methoxy-6-(all-trans-polyprenyl)phenol + S-adenosyl-L-homocysteine + H(+) [RHEA:31411]
Member: 3-demethoxyubiquinol 3-hydroxylase (EC 1.14.99.60). Genes: coq7 (DES40_1670, A0A420WD62)
  a 5-methoxy-2-methyl-3-(all-trans-polyprenyl)benzene-1,4-diol + AH2 + O2 = a 3-demethylubiquinol + A + H2O [RHEA:50908]
Other members. Genes: DES40_2258 (A0A420WEQ4)

Pathway: ubiquinone biosynthesis (cofactor biosynthesis) in Litorimonas taeanensis.
